Carbohydrate-active enzymes of one genome, by CAZy family (locus or protein name [GenBank protein]).
Glycoside Hydrolases (GH) in 4 proteins; GlycosylTransferases (GT) in 7 proteins; Carbohydrate Esterases (CE) in 1 proteins; Carbohydrate-Binding Modules (CBM) in 4 proteins

GH77
  L2bCS1908_01820 [AKC31228.1]
GH171
  L2bCS1908_04590 [AKC31708.1]
GT5
  L2bCS1908_00930 [AKC31077.1]
GT19
  L2bCS1908_03520 (LpxB) [AKC31521.1]
GT28
  L2bCS1908_00740 [AKC31044.1]
GT30
  L2bCS1908_02445 [AKC31334.1]
GT35
  L2bCS1908_02660 [AKC31371.1]
GT119
  L2bCS1908_00735 [AKC31043.1]
  L2bCS1908_00515 [AKC31010.1]
CE11
  L2bCS1908_04205 [AKC31639.1]
CBM48+GH13
  L2bCS1908_01590 [AKC31765.1]
  L2bCS1908_01320 [AKC31140.1]
CBM50
  L2bCS1908_04565 [AKC31704.1]
CBM50+CBM50
  L2bCS1908_00730 [AKC31042.1]

This is Chlamydia trachomatis L2b/CS19/08.